A KEGG organism pathway
Organism: Verticillium alfalfae (Eukaryotes > Fungi > Ascomycetes > Sordariomycetes)
Derived from the reference map by orthology, which does not show that the pathway is active here.

Genes
* VDBG_02013: cell division control protein [K04392]
* VDBG_09728: mitogen-activated protein kinase [K04371; EC 2.7.11.24]
* VDBG_04396: mitogen-activated protein kinase HOG1 [K04441; EC 2.7.11.24]

Name of this pathway: Toll-like receptor signaling pathway - Verticillium alfalfae
KEGG pathway val04620
Class: Organismal Systems > Immune system
